Organism: Aquilegia oxysepala
Source: MapMan bin assignment (PLAZA 5.0)

Genes assigned to this bin (2):
- Aqoxy4G02388
- Aqoxy1G01914

MapMan bin: Multi-process regulation > Programmed Cell Death (PCD) system > PCD regulatory protein (CAD1)
Identifier: 27.2.11
Parent bin: Multi-process regulation > Programmed Cell Death (PCD) system
